MapMan bin: Secondary metabolism > terpenoids > isoprenyl diphosphate biosynthesis > isoprenyl diphosphate synthase (IDS)
Species: Oropetium thomaeum
Database: MapMan bin assignment (PLAZA 5.0)
Identifier: 9.1.3.3
Parent bin: Secondary metabolism > terpenoids > isoprenyl diphosphate biosynthesis

Genes assigned to this bin (4):
Ot_Chr5_g14097, Ot_Chr1_g21189, Ot_Chr3_g09770, Ot_Chr7_g16650
